Arginine and proline metabolism - Verticillium dahliae
KEGG pathway vda00330
Organism: Verticillium dahliae (Eukaryotes > Fungi > Ascomycetes > Sordariomycetes)
Derived from the reference map by orthology, which does not show that the pathway is active here.
Class: Metabolism > Amino acid metabolism

Proline biosynthesis, glutamate => proline (module M00015, complete in this genome):
(1) L-Glutamate => L-Glutamyl 5-phosphate. ATP + L-Glutamate <=> ADP + L-Glutamyl 5-phosphate (R00239, EC 2.7.2.11). Catalysed by glutamate 5-kinase: VDAG_06487.
(2) L-Glutamyl 5-phosphate => L-Glutamate 5-semialdehyde. L-Glutamate 5-semialdehyde + Orthophosphate + NADP+ <=> L-Glutamyl 5-phosphate + NADPH + H+ (R03313, EC 1.2.1.41). Catalysed by glutamate-5-semialdehyde dehydrogenase: VDAG_08587.
(3) L-Glutamate 5-semialdehyde <=> (S)-1-Pyrroline-5-carboxylate. L-Glutamate 5-semialdehyde <=> (S)-1-Pyrroline-5-carboxylate + H2O (R03314). Non-enzymatic.
(4) (S)-1-Pyrroline-5-carboxylate <=> L-Proline. L-Proline + NADP+ <=> (S)-1-Pyrroline-5-carboxylate + NADPH + H+ (R01251, EC 1.5.1.2). Catalysed by pyrroline-5-carboxylate reductase: VDAG_03502, VDAG_08110.

Polyamine biosynthesis, arginine => ornithine => putrescine (module M00134, complete in this genome):
(1) L-Arginine => L-Ornithine. L-Arginine + H2O <=> L-Ornithine + Urea (R00551, EC 3.5.3.1). Catalysed by arginase: VDAG_02150.
(2) L-Ornithine => Putrescine. L-Ornithine <=> Putrescine + CO2 (R00670, EC 4.1.1.17). Catalysed by ornithine decarboxylase: VDAG_01272.

Proline metabolism (module M00972, partly present):
(1) L-Ornithine <=> L-Glutamate 5-semialdehyde. L-Ornithine + 2-Oxoglutarate <=> L-Glutamate 5-semialdehyde + L-Glutamate (R00667, EC 2.6.1.13). Catalysed by ornithine--oxo-acid transaminase: VDAG_05743.
(2) L-Glutamate 5-semialdehyde <=> (S)-1-Pyrroline-5-carboxylate. L-Glutamate 5-semialdehyde <=> (S)-1-Pyrroline-5-carboxylate + H2O (R03314). Non-enzymatic.
(3) (S)-1-Pyrroline-5-carboxylate <=> L-Proline. L-Proline + NAD+ <=> (S)-1-Pyrroline-5-carboxylate + NADH + H+ (R01248, EC 1.5.1.2). Catalysed by pyrroline-5-carboxylate reductase: VDAG_03502, VDAG_08110. Alternatively: Reaction R01251 (VDAG_03502, VDAG_08110), as in step 4 of module M00015.
(4) L-Proline => (S)-1-Pyrroline-5-carboxylate. Reaction R01253. No gene is listed for this step.

GABA biosynthesis, eukaryotes, putrescine => GABA (module M00135, partly present):
(1) Putrescine => N-Acetylputrescine. Reaction R01156. No gene is listed for this step.
(2) N-Acetylputrescine => N4-Acetylaminobutanal. N-Acetylputrescine + H2O + Oxygen <=> N4-Acetylaminobutanal + Ammonia + Hydrogen peroxide (R04025, EC 1.4.3.4). Catalysed by monoamine oxidase: VDAG_07251.
(3) N4-Acetylaminobutanal => 4-Acetamidobutanoate. N4-Acetylaminobutanal + NAD+ + H2O <=> 4-Acetamidobutanoate + NADH + H+ (R05050, EC 1.2.1.3). Catalysed by aldehyde dehydrogenase (NAD+): VDAG_01179, VDAG_02013, VDAG_06372, VDAG_07327, VDAG_08802, VDAG_09789.
(4) 4-Acetamidobutanoate => 4-Aminobutanoate. Reaction R01987. No gene is listed for this step.

Further reactions:
* S-Adenosyl-L-methionine => S-Adenosylmethioninamine. S-Adenosyl-L-methionine + H+ <=> S-Adenosylmethioninamine + CO2 (R00178, EC 4.1.1.50). Catalysed by S-adenosylmethionine decarboxylase: VDAG_04972.
* L-Glutamate 5-semialdehyde => L-Glutamate. L-Glutamate 5-semialdehyde + NADP+ + H2O <=> L-Glutamate + NADPH + H+ (R13148, EC 1.2.1.88). Catalysed by 1-pyrroline-5-carboxylate dehydrogenase: VDAG_03218.
* 4-Guanidinobutanamide => 4-Guanidinobutanoate. 4-Guanidinobutanamide + H2O <=> 4-Guanidinobutanoate + Ammonia (R03180, EC 3.5.1.4). Catalysed by amidase: VDAG_02553, VDAG_03891, VDAG_07646, VDAG_08737, VDAG_09707.
* 4-Aminobutyraldehyde => 4-Aminobutanoate. 4-Aminobutyraldehyde + NADP+ + H2O <=> 4-Aminobutanoate + NADPH + H+ (R01986, EC 1.2.1.3). Catalysed by aldehyde dehydrogenase (NAD+): VDAG_01179, VDAG_02013, VDAG_06372, VDAG_07327, VDAG_08802, VDAG_09789.
* 4-Aminobutyraldehyde => 4-Aminobutanoate. 4-Aminobutyraldehyde + NAD+ + H2O <=> 4-Aminobutanoate + NADH + H+ (R02549, EC 1.2.1.3). Catalysed by aldehyde dehydrogenase (NAD+): VDAG_01179, VDAG_02013, VDAG_06372, VDAG_07327, VDAG_08802, VDAG_09789.
* Spermidine => 4-Aminobutyraldehyde. Spermidine + Oxygen + H2O <=> 1,3-Diaminopropane + 4-Aminobutyraldehyde + Hydrogen peroxide (R01914, EC 1.5.3.14). Catalysed by polyamine oxidase: VDAG_02801.
* Spermine => Spermidine. Spermine + Oxygen + H2O <=> Spermidine + 3-Aminopropanal + Hydrogen peroxide (R09076, EC 1.5.3.16). Catalysed by polyamine oxidase: VDAG_02801.
* L-Glutamate 5-semialdehyde => L-Glutamate. L-Glutamate 5-semialdehyde + NAD+ + H2O <=> L-Glutamate + NADH + H+ (R00245, EC 1.2.1.88). Catalysed by 1-pyrroline-5-carboxylate dehydrogenase: VDAG_03218.
* (S)-1-Pyrroline-5-carboxylate => L-Glutamate. (S)-1-Pyrroline-5-carboxylate + NAD+ + 2 H2O <=> L-Glutamate + NADH + H+ (R00707, EC 1.2.1.88). Catalysed by 1-pyrroline-5-carboxylate dehydrogenase: VDAG_03218.
* L-Proline => Hydroxyproline. L-Proline + 2-Oxoglutarate + Oxygen <=> Hydroxyproline + Succinate + CO2 (R01252, EC 1.14.11.2). Catalysed by prolyl 4-hydroxylase: VDAG_07642, VDAG_09549.
* L-1-Pyrroline-3-hydroxy-5-carboxylate => Hydroxyproline. Hydroxyproline + NAD+ <=> L-1-Pyrroline-3-hydroxy-5-carboxylate + NADH + H+ (R03291, EC 1.5.1.2). Catalysed by pyrroline-5-carboxylate reductase: VDAG_03502, VDAG_08110.
* L-1-Pyrroline-3-hydroxy-5-carboxylate => Hydroxyproline. Hydroxyproline + NADP+ <=> L-1-Pyrroline-3-hydroxy-5-carboxylate + NADPH + H+ (R03293, EC 1.5.1.2). Catalysed by pyrroline-5-carboxylate reductase: VDAG_03502, VDAG_08110.
* L-4-Hydroxyglutamate semialdehyde => L-erythro-4-Hydroxyglutamate. L-erythro-4-Hydroxyglutamate + NADH + H+ <=> L-4-Hydroxyglutamate semialdehyde + NAD+ + H2O (R05051, EC 1.2.1.88). Catalysed by 1-pyrroline-5-carboxylate dehydrogenase: VDAG_03218.
* L-erythro-4-Hydroxyglutamate => (4R)-4-Hydroxy-2-oxoglutarate. L-erythro-4-Hydroxyglutamate + 2-Oxoglutarate <=> (4R)-4-Hydroxy-2-oxoglutarate + L-Glutamate (R05052, EC 2.6.1.1). Catalysed by aspartate aminotransferase, cytoplasmic: VDAG_10169; aspartate aminotransferase, mitochondrial: VDAG_01258.
* (4R)-4-Hydroxy-2-oxoglutarate => Glyoxylate + Pyruvate. (4R)-4-Hydroxy-2-oxoglutarate <=> Pyruvate + Glyoxylate (R00471, EC 4.1.3.16). Catalysed by 4-hydroxy-2-oxoglutarate aldolase: VDAG_01702, VDAG_02228, VDAG_04788, VDAG_07257, VDAG_10050, VDAG_10512.
* L-1-Pyrroline-3-hydroxy-5-carboxylate => L-erythro-4-Hydroxyglutamate. L-1-Pyrroline-3-hydroxy-5-carboxylate + NAD+ + 2 H2O <=> L-erythro-4-Hydroxyglutamate + NADH + H+ (R04444, EC 1.2.1.88). Catalysed by 1-pyrroline-5-carboxylate dehydrogenase: VDAG_03218.
* L-1-Pyrroline-3-hydroxy-5-carboxylate => L-erythro-4-Hydroxyglutamate. L-1-Pyrroline-3-hydroxy-5-carboxylate + NADP+ + 2 H2O <=> L-erythro-4-Hydroxyglutamate + NADPH + H+ (R04445, EC 1.2.1.88). Catalysed by 1-pyrroline-5-carboxylate dehydrogenase: VDAG_03218.
* D-Proline => 1-Pyrroline-2-carboxylate. D-Proline + Oxygen <=> 1-Pyrroline-2-carboxylate + Hydrogen peroxide (R02894, EC 1.4.3.3). Catalysed by D-amino-acid oxidase: VDAG_02236, VDAG_09915.

Other genes on the map:
* VDAG_04671: amine oxidase
* VDAG_01131: proclavaminate amidinohydrolase [K25365; EC 3.5.3.7, 3.5.3.10]
* VDAG_06362: guanidinobutyrase [K25365; EC 3.5.3.7, 3.5.3.10]
* VDAG_10386: glutamyl-tRNA(Gln) amidotransferase subunit

Modules complete in this genome:
* Polyamine biosynthesis, arginine => ornithine => putrescine (M00134)
* Proline biosynthesis, glutamate => proline (M00015)
